# Pyrimidine metabolism - Fervidobacterium thailandense
KEGG pathway fthl00240
Organism: Fervidobacterium thailandense (Prokaryotes > Bacteria > Thermotogota > Fervidobacterium)
The steps and any description are KEGG's general ones. This genome's genes are matched to them by orthology.
Only part of this genome's gene assignments is listed here.
Class: Metabolism > Nucleotide metabolism

## Pyrimidine deoxyribonucleotide biosynthesis, UDP => dTTP (module M00938, partly present)
(1) UDP => dUDP. Reaction R02018.
(2) dUDP <=> dUTP. ATP + dUDP <=> ADP + dUTP (R02331, EC 2.7.4.6). Catalysed by nucleoside-diphosphate kinase: ndk (U0O82_01755).
(3) dUTP => dUMP. Reaction R02100.
(4) dUMP => dTMP. 5,10-Methylenetetrahydrofolate + dUMP + NADPH + H+ <=> Tetrahydrofolate + dTMP + NADP+ (R06613, EC 2.1.1.148). Catalysed by thymidylate synthase (FAD): thyX (U0O82_01955).
(5) dTMP => dTDP. ATP + dTMP <=> ADP + dTDP (R02094, EC 2.7.4.9). Catalysed by dTMP kinase: tmk (U0O82_09125).
(6) dTDP <=> dTTP. ATP + dTDP <=> ADP + dTTP (R02093, EC 2.7.4.6). Catalysed by nucleoside-diphosphate kinase: ndk.

## Pyrimidine ribonucleotide biosynthesis, UMP => UDP/UTP,CDP/CTP (module M00052, partly present)
(1) UMP <=> UDP. ATP + UMP <=> ADP + UDP (R00158, EC 2.7.4.22). Catalysed by uridylate kinase: pyrH (U0O82_00235).
(2) UDP <=> UTP. ATP + UDP <=> ADP + UTP (R00156, EC 2.7.4.6). Catalysed by nucleoside-diphosphate kinase: ndk.
(3) UTP => CTP. Reaction R00571 or R00573.
(4) CTP <=> CDP. ATP + CDP <=> ADP + CTP (R00570, EC 2.7.4.6). Catalysed by nucleoside-diphosphate kinase: ndk.

## Further reactions
N-Carbamoyl-L-aspartate <=> (S)-Dihydroorotate. (S)-Dihydroorotate + H2O <=> N-Carbamoyl-L-aspartate (R01993, EC 3.5.2.3). Catalysed by dihydroorotase: U0O82_08125.
Orotate + 5-Phospho-alpha-D-ribose 1-diphosphate <=> Orotidine 5'-phosphate. Orotidine 5'-phosphate + Diphosphate <=> Orotate + 5-Phospho-alpha-D-ribose 1-diphosphate (R01870, EC 2.4.2.10). Catalysed by orotate phosphoribosyltransferase: pyrE (U0O82_08105).
Orotidine 5'-phosphate => UMP. Orotidine 5'-phosphate <=> UMP + CO2 (R00965, EC 4.1.1.23). Catalysed by orotidine-5'-phosphate decarboxylase: pyrF (U0O82_08110).
Uracil => UMP. UMP + Diphosphate <=> Uracil + 5-Phospho-alpha-D-ribose 1-diphosphate (R00966, EC 2.4.2.9). Catalysed by uracil phosphoribosyltransferase: upp (U0O82_00395); pyrimidine operon attenuation protein / uracil phosphoribosyltransferase: pyrR (U0O82_08340).
UMP => Uridine. UMP + H2O <=> Uridine + Orthophosphate (R00963, EC 3.1.3.5). Catalysed by 5'/3'-nucleotidase: surE (U0O82_05040).
dUMP => dUDP. ATP + dUMP <=> ADP + dUDP (R02098, EC 2.7.4.9). Catalysed by dTMP kinase: tmk.
dUMP => Deoxyuridine. dUMP + H2O <=> Deoxyuridine + Orthophosphate (R02102, EC 3.1.3.5). Catalysed by 5'/3'-nucleotidase: surE.
dTMP => Thymidine. dTMP + H2O <=> Thymidine + Orthophosphate (R01569, EC 3.1.3.5). Catalysed by 5'/3'-nucleotidase: surE.
dTTP => dTMP. dTTP + H2O <=> dTMP + Diphosphate (R11323, EC 3.6.1.9). Catalysed by nucleoside triphosphate diphosphatase: mazG (U0O82_03465).
UTP => UMP. UTP + H2O <=> UMP + Diphosphate (R00662, EC 3.6.1.9). Catalysed by nucleoside triphosphate diphosphatase: mazG.
CTP => CMP. CTP + H2O <=> CMP + Diphosphate (R00515, EC 3.6.1.9). Catalysed by nucleoside triphosphate diphosphatase: mazG.
CMP => Cytidine. CMP + H2O <=> Cytidine + Orthophosphate (R00511, EC 3.1.3.5). Catalysed by 5'/3'-nucleotidase: surE.
CMP <=> CDP. ATP + CMP <=> ADP + CDP (R00512, EC 2.7.4.25). Catalysed by CMP/dCMP kinase: cmk (U0O82_06020).
dCDP <=> dCTP. ATP + dCDP <=> ADP + dCTP (R02326, EC 2.7.4.6). Catalysed by nucleoside-diphosphate kinase: ndk.
dCMP => dUMP. dCMP + H2O <=> dUMP + Ammonia (R01663, EC 3.5.4.12). Catalysed by dCMP deaminase: U0O82_01735.
dCMP => Deoxycytidine. dCMP + H2O <=> Deoxycytidine + Orthophosphate (R01664, EC 3.1.3.5). Catalysed by 5'/3'-nucleotidase: surE.
dCMP <=> dCDP. ATP + dCMP <=> ADP + dCDP (R01665, EC 2.7.4.25). Catalysed by CMP/dCMP kinase: cmk.
2'-Deoxy-5-hydroxymethylcytidine-5'-diphosphate => 2'-Deoxy-5-hydroxymethylcytidine-5'-triphosphate. 2'-Deoxy-5-hydroxymethylcytidine-5'-diphosphate + ATP <=> 2'-Deoxy-5-hydroxymethylcytidine-5'-triphosphate + ADP (R00139, EC 2.7.4.6). Catalysed by nucleoside-diphosphate kinase: ndk.
3'-UMP => Uridine. 3'-UMP + H2O <=> Uridine + Orthophosphate (R01877, EC 3.1.3.6). Catalysed by 5'/3'-nucleotidase: surE.
3'-CMP => Cytidine. 3'-CMP + H2O <=> Cytidine + Orthophosphate (R02370, EC 3.1.3.6). Catalysed by 5'/3'-nucleotidase: surE.
